EMBL GEMs Siphonobacter aquaeclarae DSM 21668: Transport, Outer Membrane Porin
Organism: Siphonobacter aquaeclarae DSM 21668
66 reactions and 5 genes.
The model file names no subsystems; reactions are grouped by the subsystem or pathway that their identifiers have in BiGG, VMH, KEGG or MetaCyc, so a group may be only a fragment of its pathway.

1. 3-hydroxypropionate transport via diffusion (extracellular to periplasm) (3HPPtex)
   3-Hydroxypropanoate [extracellular space] <-> 3-Hydroxypropanoate [periplasm]

2. Acetate transport via diffusion (extracellular to periplasm) (ACtex)
   Acetate [extracellular space] <-> Acetate [periplasm]
   Genes: WP_093205929.1 or WP_093207071.1

3. Adenine transport via diffusion (extracellular to periplasm) (ADEtex)
   Adenine [extracellular space] <-> Adenine [periplasm]

4. Alpha-ketoglutarate transport via diffusion (extracellular to periplasm) (AKGtex)
   2-Oxoglutarate [extracellular space] <-> 2-Oxoglutarate [periplasm]

5. D-alanyl-D-alanine (DalaDala) transport via diffusion (extracellular to periplasm) (ALAALAtex)
   D-Alanyl-D-alanine [extracellular space] <-> D-Alanyl-D-alanine [periplasm]

6. Arsenite transport via diffusion (extracellular to periplasm) (ASO3tex)
   Arsenite [extracellular space] <-> Arsenite [periplasm]

7. L-aspartate transport via diffusion (extracellular to periplasm) (ASPtex)
   L-Aspartate [extracellular space] <-> L-Aspartate [periplasm]

8. Butyrate transport via diffusion (extracellular to periplasm) (BUTtex)
   Butyrate (n-C4:0) [extracellular space] <-> Butyrate (n-C4:0) [periplasm]
   Genes: WP_093205929.1 or WP_093207071.1

9. Calcium (Ca+2) transport via diffusion (extracellular to periplasm) (CA2tex), EC 3.6.3.8
   Calcium [extracellular space] <-> Calcium [periplasm]
   Genes: WP_093205929.1 or WP_093207071.1

10. Cadmium (Cd+2) transport via diffusion (extracellular to periplasm) (CD2tex)
   Cadmium [extracellular space] <-> Cadmium [periplasm]
   Genes: WP_093205929.1 or WP_093207071.1

11. L-Cysteinylglycine transport via diffusion (extracellular to periplasm) (CGLYtex)
   Cys-Gly [extracellular space] <-> Cys-Gly [periplasm]

12. Cellobiose transport transport via diffusion extracellular to periplasm (CLBtex)
   Cellobiose [extracellular space] <-> Cellobiose [periplasm]
   Genes: WP_093205514.1

13. Cellobiose transport via permease (CLBtpp)
   Cellobiose [periplasm] -> Cellobiose [cytosol]

14. Chloride (Cl-1) transport via diffusion (extracellular to periplasm) (CLtex)
   Chloride [extracellular space] <-> Chloride [periplasm]
   Genes: WP_093205929.1 or WP_093207071.1

15. CO2 transport via diffusion (extracellular to periplasm) (CO2tex)
   CO2 [extracellular space] <-> CO2 [periplasm]
   Genes: WP_093205929.1 or WP_093207071.1

16. Cobalt (Co+2) transport via diffusion (extracellular to periplasm) (COBALT2tex)
   Co2+ [extracellular space] <-> Co2+ [periplasm]
   Genes: WP_093205929.1 or WP_093207071.1

17. Copper (Cu+2) transport via diffusion (extracellular to periplasm) (CU2tex)
   Cu2+ [extracellular space] <-> Cu2+ [periplasm]
   Genes: WP_093205929.1 or WP_093207071.1

18. Copper (Cu+1) transport via diffusion (extracellular to periplasm) (CUtex)
   Cu+ [extracellular space] <-> Cu+ [periplasm]
   Genes: WP_093205929.1 or WP_093207071.1

19. L-cysteine transport via diffusion (extracellular to periplasm) (CYStex)
   L-Cysteine [extracellular space] <-> L-Cysteine [periplasm]

20. D-arabinose transport via diffusion (extracellular to periplasm) (DARBtex)
   D Arabinose [extracellular space] <-> D Arabinose [periplasm]
   Genes: WP_093205514.1

21. Decanoate transport via diffusion (extracellular to periplasm) (DCAtex)
   Decanoate (n-C10:0) [extracellular space] <-> Decanoate (n-C10:0) [periplasm]

22. Ethanol transport via diffusion (extracellular to periplasm) (ETOHtex)
   Ethanol [extracellular space] <-> Ethanol [periplasm]
   Genes: WP_093205929.1 or WP_093207071.1

23. Iron (II) transport via diffusion (extracellular to periplasm) (FE2tex)
   Fe2+ [extracellular space] <-> Fe2+ [periplasm]
   Genes: WP_093205929.1 or WP_093207071.1

24. Iron (III) transport via diffusion (extracellular to periplasm) (FE3tex)
   Fe3+ [extracellular space] <-> Fe3+ [periplasm]
   Genes: WP_093205929.1 or WP_093207071.1

25. Formate transport via diffusion (extracellular to periplasm) (FORtex)
   Formate [extracellular space] <-> Formate [periplasm]
   Genes: WP_093205929.1 or WP_093207071.1

26. L-fucose transport via diffusion (extracellular to periplasm) (FUCtex)
   L-Fucose [extracellular space] <-> L-Fucose [periplasm]

27. Glycero-3-phosphoethanolamine transport via diffusion (extracellular to periplasm) (G3PEtex)
   Sn-Glycero-3-phosphoethanolamine [extracellular space] <-> Sn-Glycero-3-phosphoethanolamine [periplasm]

28. L-galactonate transport via diffusion (extracellular to periplasm) (GALCTNLtex)
   L-Galactonate [extracellular space] <-> L-Galactonate [periplasm]

29. D-galactose transport via diffusion (extracellular to periplasm) (GALtex)
   D-Galactose [extracellular space] <-> D-Galactose [periplasm]

30. D-galacturonate transport via diffusion (extracellular to periplasm) (GALURtex)
   D-Galacturonate [extracellular space] <-> D-Galacturonate [periplasm]
   Genes: WP_093205929.1 or WP_093207071.1

31. D-glucuronat transport via diffusion (extracellular to periplasm) (GLCURtex)
   D-Glucuronate [extracellular space] <-> D-Glucuronate [periplasm]
   Genes: WP_093205929.1 or WP_093207071.1

32. Glycerol transport via diffusion (extracellular to periplasm) (GLYCtex)
   Glycerol [extracellular space] <-> Glycerol [periplasm]
   Genes: WP_093205929.1 or WP_093207071.1

33. H2O transport via diffusion (extracellular to periplasm) (H2Otex)
   H2O [extracellular space] <-> H2O [periplasm]
   Genes: WP_093205929.1 or WP_093207071.1 or WP_093207556.1 or WP_093207686.1 (can also be spontaneous)

34. Hydrogen transport via diffusion (extracellular to periplasm) (H2tex)
   H2 [extracellular space] <-> H2 [periplasm]
   Genes: WP_093205929.1 or WP_093207071.1

35. Proton transport via diffusion (extracellular to periplasm) (Htex)
   H+ [extracellular space] <-> H+ [periplasm]
   Genes: WP_093205929.1 or WP_093207071.1

36. Hexanoate transport via diffusion (extracellular to periplasm) (HXAtex)
   Hexanoate (n-C6:0) [extracellular space] <-> Hexanoate (n-C6:0) [periplasm]

37. Hypoxanthine transport via diffusion (extracellular to periplasm) (HYXNtex)
   Hypoxanthine [extracellular space] <-> Hypoxanthine [periplasm]
   Genes: WP_093205929.1 or WP_093207071.1

38. L-isoleucine transport via diffusion (extracellular to periplasm) (ILEtex)
   L-Isoleucine [extracellular space] <-> L-Isoleucine [periplasm]
   Genes: WP_093205929.1 or WP_093207071.1

39. Inositol transport via diffusion (extracellular to periplasm) (INSTtex)
   Myo-Inositol [extracellular space] <-> Myo-Inositol [periplasm]

40. Potassium transport via diffusion (extracellular to periplasm) (Ktex)
   Potassium [extracellular space] <-> Potassium [periplasm]
   Genes: WP_093205929.1 or WP_093207071.1

41. L-leucine transport via diffusion (extracellular to periplasm) (LEUtex)
   L-Leucine [extracellular space] <-> L-Leucine [periplasm]
   Genes: WP_093205929.1 or WP_093207071.1

42. L-Lyxose transport via diffusion (extracellular to periplasm) (LYXtex)
   L-Lyxose [extracellular space] <-> L-Lyxose [periplasm]

43. Methanol transport via diffusion (extracellular to periplasm) (MEOHtex)
   Methanol [extracellular space] <-> Methanol [periplasm]
   Genes: WP_093205929.1 or WP_093207071.1

44. Magnesium (Mg+2) transport via diffusion (extracellular to periplasm) (MG2tex)
   Magnesium [extracellular space] <-> Magnesium [periplasm]
   Genes: WP_093205929.1 or WP_093207071.1

45. Manganese (Mn+2) transport via diffusion (extracellular to periplasm) (MNtex)
   Mn2+ [extracellular space] <-> Mn2+ [periplasm]
   Genes: WP_093205929.1 or WP_093207071.1

46. Sodium transport via diffusion (extracellular to periplasm) (NAtex)
   Sodium [extracellular space] <-> Sodium [periplasm]
   Genes: WP_093205929.1 or WP_093207071.1

47. Ammonia transport via diffusion (extracellular to periplasm) (NH4tex)
   Ammonium [extracellular space] <-> Ammonium [periplasm]
   Genes: WP_093205929.1 or WP_093207071.1 (can also be spontaneous)

48. Nickel transport via diffusion (extracellular to periplasm) (NI2tex)
   Nickel [extracellular space] <-> Nickel [periplasm]
   Genes: WP_093205929.1 or WP_093207071.1

49. Nitrite transport via diffusion (extracellular to periplasm) (NO2tex)
   Nitrite [extracellular space] <-> Nitrite [periplasm]
   Genes: WP_093205929.1 or WP_093207071.1

50. Nitrate transport via diffusion (extracellular to periplasm) (NO3tex)
   Nitrate [extracellular space] <-> Nitrate [periplasm]
   Genes: WP_093205929.1 or WP_093207071.1

51. Octanoate transport via diffusion (extracellular to periplasm) (OCTAtex)
   Octanoate (n-C8:0) [extracellular space] <-> Octanoate (n-C8:0) [periplasm]

52. Phosphate transport via diffusion (extracellular to periplasm) (PItex)
   Phosphate [extracellular space] <-> Phosphate [periplasm]
   Genes: WP_093205929.1 or WP_093207071.1

53. Propionate transport via diffusion (PPAtex)
   Propionate (n-C3:0) [extracellular space] <-> Propionate (n-C3:0) [periplasm]
   Genes: WP_093205929.1 or WP_093207071.1

54. Putrescine transport via diffusion (extracellular to periplasm) (PTRCtex)
   Putrescine [extracellular space] <-> Putrescine [periplasm]

55. Pyruvate transport via diffusion (extracellular to periplasm) (PYRtex)
   Pyruvate [extracellular space] <-> Pyruvate [periplasm]
   Genes: WP_093205929.1 or WP_093207071.1

56. Raffinose transport transport via diffusion extracellular to periplasm (RAFFtex)
   Raffinose [extracellular space] <-> Raffinose [periplasm]
   Genes: WP_093205514.1

57. Ribose transport via diffusion (extracellular to periplasm) (RIBtex)
   D-Ribose [extracellular space] <-> D-Ribose [periplasm]

58. L-rhamnose transport via diffusion (extracellular to periplasm) (RMNtex)
   L-Rhamnose [extracellular space] <-> L-Rhamnose [periplasm]

59. Shikimate transport via diffusion (extracellular to periplasm) (SKMtex)
   Shikimate [extracellular space] <-> Shikimate [periplasm]

60. Sulfate transport via diffusion (extracellular to periplasm) (SO4tex)
   Sulfate [extracellular space] <-> Sulfate [periplasm]
   Genes: WP_093205929.1 or WP_093207071.1

61. D-tartrate transport via diffusion (extracellular to periplasm) (TARTRDtex)
   D-tartrate [extracellular space] <-> D-tartrate [periplasm]

62. Taurine transport via diffusion (extracellular to periplasm) (TAURtex)
   Taurine [extracellular space] <-> Taurine [periplasm]
   Genes: WP_093205929.1 or WP_093207071.1

63. Trehalose transport via diffusion (extracellular to periplasm) (TREtex)
   Trehalose [extracellular space] <-> Trehalose [periplasm]

64. L-valine transport via diffusion (extracellular to periplasm) (VALtex)
   L-Valine [extracellular space] <-> L-Valine [periplasm]
   Genes: WP_093205929.1 or WP_093207071.1

65. D-xylose transport via diffusion (extracellular to periplasm) (XYLtex)
   D-Xylose [extracellular space] <-> D-Xylose [periplasm]

66. Zinc (Zn+2) transport via diffusion (extracellular to periplasm) (Zn2tex)
   Zinc [extracellular space] <-> Zinc [periplasm]
   Genes: WP_093205929.1 or WP_093207071.1

Genes: WP_093205929.1, WP_093207071.1, WP_093205514.1, WP_093207556.1, WP_093207686.1